Organism: Glycine max
Source: MapMan bin assignment (MapMan store resource 533)

NADH dehydrogenase-like (NDH) complex (78):
- LOC100784070 (uncharacterized LOC100784070)
- p0cc63
- ndhI (NADH dehydrogenase 18 kDa subunit)
- LOC100526934 (uncharacterized LOC100526934)
- LOC100801516 (protein CHLORORESPIRATORY REDUCTION 7, chloroplastic)
- LOC100783932 (uncharacterized LOC100783932)
- LOC100805859 (NAD(P)H-quinone oxidoreductase subunit T, chloroplastic-like)
- LOC100500287 (photosynthetic NDH subunit of subcomplex B)
- LOC100783530 (photosynthetic NDH subunit of lumenal location 3, chloroplastic)
- CYP23 (peptidyl-prolyl cis-trans isomerase CYP23)
- LOC100811804 (psbQ-like protein 3, chloroplastic)
- LOC100802136 (uncharacterized LOC100802136)
- LOC100795157 (chaperonin 60 subunit alpha 2, chloroplastic)
- ndhA (NADH dehydrogenase subunit 1)
- LOC100784902 (oxygen-evolving enhancer protein 3-1, chloroplastic-like)
- LOC100811126 (uncharacterized LOC100811126)
- ndhG (NADH dehydrogenase subunit 6)
- LOC100526956 (putative NADH dehydrogenase transmembrane subunit)
- ndhD (NADH dehydrogenase subunit 4)
- LOC100801331 (photosynthetic NDH subunit of subcomplex B 4, chloroplastic)
- ndhH (NADH dehydrogenase 49 kDa subunit)
- glyma.03g015000
- LOC100782083 (dihydrodipicolinate reductase-like protein CRR1, chloroplastic)
- LOC100786724 (chaperonin 60 subunit alpha 2, chloroplastic)
- LOC100800656 (photosynthetic NDH subunit of subcomplex B 4, chloroplastic)
- LOC100793741 (NAD(P)H-quinone oxidoreductase subunit U, chloroplastic)
- LOC100818731 (photosynthetic NDH subunit of lumenal location 1, chloroplastic)
- LOC100777674 (ruBisCO large subunit-binding protein subunit beta, chloroplastic)
- LOC100819309 (NAD(P)H-quinone oxidoreductase subunit T, chloroplastic)
- LOC100777422 (NAD(P)H-quinone oxidoreductase subunit N-like)
- LOC100814163 (photosynthetic NDH subunit of lumenal location 3, chloroplastic)
- LOC100810981 (probable NAD(P)H dehydrogenase subunit CRR3, chloroplastic)
- glyma.08g268200
- LOC100782990 (NAD(P)H-quinone oxidoreductase subunit U, chloroplastic)
- LOC100788455 (photosynthetic NDH subunit of subcomplex B 2, chloroplastic)
- LOC100806471 (ruBisCO large subunit-binding protein subunit alpha)
- LOC100807480 (photosynthetic NDH subunit of lumenal location 2, chloroplastic)
- LOC100804209 (uncharacterized LOC100804209)
- glyma.19g263800
- glyma.20g109800
- LOC100805680 (photosynthetic NDH subunit of subcomplex B 2, chloroplastic)
- LOC100810072 (protein CHLORORESPIRATORY REDUCTION 6, chloroplastic)
- LOC100500669 (uncharacterized LOC100500669)
- LOC100778186 (uncharacterized LOC100778186)
- glyma.19g081000
- LOC100775728 (uncharacterized LOC100775728)
- LOC100811620 (NAD(P)H-quinone oxidoreductase subunit N, chloroplastic)
- LOC100527171 (uncharacterized LOC100527171)
- p0cc62
- ndhJ (NADH dehydrogenase 30 kDa subunit)
- LOC100798877 (photosynthetic NDH subunit of lumenal location 1, chloroplastic)
- LOC100500619 (uncharacterized LOC100500619)
- LOC100305492 (uncharacterized LOC100305492)
- LOC100775463 (ruBisCO large subunit-binding protein subunit alpha, chloroplastic-like)
- CYP10 (peptidyl-prolyl cis-trans isomerase CYP10)
- LOC100796464 (ruBisCO large subunit-binding protein subunit beta, chloroplastic)
- LOC100819369 (ruBisCO large subunit-binding protein subunit beta, chloroplastic)
- LOC100527195 (uncharacterized LOC100527195)
- ndhK (NADH dehydrogenase 27 kDa subunit)
- ndhE (NADH dehydrogenase subunit 4L)
- LOC100776479 (NAD(P)H-quinone oxidoreductase subunit S, chloroplastic)
- glyma.19g083500
- ndhC (NADH dehydrogenase subunit 3)
- LOC100500600 (photosynthetic NDH subunit of subcomplex B 5-like)
- LOC100305889 (uncharacterized LOC100305889)
- LOC100499837 (NAD(P)H-quinone oxidoreductase subunit 3, chloroplastic)
- LOC100820264 (photosynthetic NDH subunit of subcomplex B 3, chloroplastic)
- LOC100799633 (uncharacterized LOC100799633)
- ndhF (NADH dehydrogenase subunit 5)
- LOC100803710 (photosynthetic NDH subunit of subcomplex B 1, chloroplastic)
- glyma.02g000300
- LOC100527145 (uncharacterized LOC100527145)
- glyma.02g071800
- LOC100500547 (photosynthetic NDH subunit of lumenal location 4-like)
- LOC100794966 (NAD(P)H-quinone oxidoreductase subunit M, chloroplastic)
- LOC100813624 (PsbP-like protein)
- LOC100795988 (dihydrodipicolinate reductase-like protein CRR1, chloroplastic)
- LOC100785937 (ruBisCO large subunit-binding protein subunit beta, chloroplastic)

Non-heme diiron quinol oxidase (2):
- PTOX (plastid terminal oxidase)
- LOC100807967 (ubiquinol oxidase 4, chloroplastic/chromoplastic)

MapMan bin: Photosynthesis > photophosphorylation > chlororespiration
Identifier: 1.1.8
Parent bin: Photosynthesis > photophosphorylation
Child terms with annotated genes: Photosynthesis > photophosphorylation > chlororespiration > NADH dehydrogenase-like (NDH) complex (78); Photosynthesis > photophosphorylation > chlororespiration > non-heme diiron quinol oxidase (PTOX) (2)
